Pathway: Sulfur metabolism - Pectobacterium wasabiae
KEGG pathway pws00920
Organism: Pectobacterium wasabiae (Prokaryotes > Bacteria > Enterobacteria > Pectobacterium)
Genes are placed on KEGG's reference pathway by orthology. The organism may not use every step.
Class: Metabolism > Energy metabolism

Cysteine biosynthesis, serine => cysteine (module M00021, complete in this genome):
1) L-Serine => O-Acetyl-L-serine. L-Serine + Acetyl-CoA <=> O-Acetyl-L-serine + CoA (R00586, EC 2.3.1.30). Catalysed by serine O-acetyltransferase: A7983_08755.
2) O-Acetyl-L-serine + Hydrogen sulfide => L-Cysteine. O-Acetyl-L-serine + Hydrogen sulfide <=> L-Cysteine + Acetate (R00897, EC 2.5.1.47). Catalysed by cysteine synthase: A7983_14415, A7983_12360.

Assimilatory sulfate reduction, sulfate => H2S (module M00176, partly present):
1) Sulfate <=> Adenylyl sulfate. ATP + Sulfate <=> Diphosphate + Adenylyl sulfate (R00529, EC 2.7.7.4). Catalysed by sulfate adenylyltransferase subunit 1: A7983_02730; sulfate adenylyltransferase subunit 2: A7983_02735.
2) Adenylyl sulfate => 3'-Phosphoadenylyl sulfate. ATP + Adenylyl sulfate <=> ADP + 3'-Phosphoadenylyl sulfate (R00509, EC 2.7.1.25). Catalysed by adenylylsulfate kinase: A7983_02725.
3) 3'-Phosphoadenylyl sulfate => Sulfite. Reaction R02021. No gene is listed for this step.
4) Sulfite <=> Hydrogen sulfide. Hydrogen sulfide + 3 NADP+ + 3 H2O <=> Sulfite + 3 NADPH + 3 H+ (R00858, EC 1.8.1.2). Catalysed by sulfite reductase (NADPH) flavoprotein alpha-component: A7983_02755; sulfite reductase (NADPH) hemoprotein beta-component: A7983_02750.

Further reactions:
* 3'-Phosphoadenylyl sulfate => Adenylyl sulfate. 3'-Phosphoadenylyl sulfate + H2O <=> Adenylyl sulfate + Orthophosphate (R00508, EC 3.1.3.7). Catalysed by 3'(2'), 5'-bisphosphate nucleotidase: A7983_03000.
* O-Succinyl-L-homoserine + Hydrogen sulfide => Succinate + L-Homocysteine. O-Succinyl-L-homoserine + Hydrogen sulfide <=> L-Homocysteine + Succinate (R01288, EC 2.5.1.48). Catalysed by cystathionine gamma-synthase: A7983_06585.
* Thiosulfate => Sulfite. Thiosulfate + Cyanide ion <=> Sulfite + Thiocyanate (R01931, EC 2.8.1.1). Catalysed by thiosulfate/3-mercaptopyruvate sulfurtransferase: A7983_01980, A7983_12570; thiosulfate sulfurtransferase: A7983_05775.
* L-Homoserine => O-Succinyl-L-homoserine. Succinyl-CoA + L-Homoserine <=> CoA + O-Succinyl-L-homoserine (R01777, EC 2.3.1.46). Catalysed by homoserine O-acetyltransferase/O-succinyltransferase: A7983_10150; homoserine O-succinyltransferase/O-acetyltransferase: A7983_04900.
* Alkanesulfonate => Sulfite. Alkanesulfonate + Reduced FMN + Oxygen <=> Aldehyde + FMN + Sulfite + H2O (R07210, EC 1.14.14.5). Catalysed by alkanesulfonate monooxygenase: A7983_07280.
* Methanesulfonic acid => Sulfite. Methanesulfonic acid + Reduced FMN + Oxygen <=> FMN + Sulfite + H2O + Formaldehyde (R10206, EC 1.14.14.34, 1.14.14.5). Catalysed by alkanesulfonate monooxygenase: A7983_07280.

Other genes on the map:
* A7983_12300: thiosulfate transporter subunit [K02048]
* A7983_02385: sulfate transporter subunit [K23163]
* A7983_02380: sulfate ABC transporter permease subunit CysT [K02046]
* A7983_12305: sulfate ABC transporter permease subunit CysT [K02046]
* A7983_02375: sulfate ABC transporter permease subunit CysW [K02047]
* A7983_12310: sulfate ABC transporter permease subunit CysW [K02047]
* A7983_02370: sulfate ABC transporter ATP-binding protein [K02045; EC 7.3.2.3]
* A7983_22510: taurine ABC transporter substrate-binding protein [K15551]
* A7983_22505: taurine ABC transporter permease [K15552]
* A7983_08905: nitrate ABC transporter substrate-binding protein [K15553]
* A7983_13275: ABC transporter substrate-binding protein [K15553]
* A7983_07275: aliphatic sulfonate ABC transporter substrate-binding protein [K15553]
* A7983_22390: alkanesulfonate-binding protein [K15553]
* A7983_22520: sulfonate ABC transporter substrate-binding protein [K15553]
* A7983_08885: ABC transporter permease [K15554]
* ssuC (A7983_07285): alkanesulfonate transporter permease subunit [K15554]
* A7983_22395: ABC transporter permease [K15554]
* A7983_22530: ABC transporter permease [K15554]
* A7983_08880: ABC transporter ATP-binding protein [K15555; EC 7.6.2.14]
* A7983_07290: aliphatic sulfonates ABC transporter ATP-binding protein [K15555; EC 7.6.2.14]
* A7983_22400: ABC transporter ATP-binding protein [K15555; EC 7.6.2.14]
* A7983_22525: sulfonate ABC transporter ATP-binding protein [K15555; EC 7.6.2.14]
* A7983_22500: ABC transporter ATP-binding protein [K15555; EC 7.6.2.14]

Modules complete in this genome:
* Cysteine biosynthesis, serine => cysteine (M00021)
